Prephenate biosynthesis in Caballeronia novacaledonica

Class: Metabolic intermediate biosynthesis. Proteins placed by automatic annotation (unreviewed entries).

Sub-pathway: prephenate from chorismate
Step 1 of 1: chorismate mutase (EC 5.4.99.5). Genes: NOV72_03301 (A0A2U3I7L0)
  chorismate = prephenate [RHEA:13897]
Step 1 of 1: chorismate mutase (EC 5.4.99.5); prephenate dehydratase (EC 4.2.1.51). Genes: NOV72_03124 (A0A2U3I6Z3)
  chorismate = prephenate [RHEA:13897]
  prephenate + H(+) = 3-phenylpyruvate + CO2 + H2O [RHEA:21648]
